L-tyrosine biosynthesis in Lichtheimia corymbifera JMRC:FSU:9682

Class: Amino-acid biosynthesis. Proteins placed by automatic annotation (unreviewed entries).

Sub-pathway: (4-hydroxyphenyl)pyruvate from prephenate (NADP(+) route)
Step 1 of 1: prephenate dehydrogenase (NADP(+)) (EC 1.3.1.13). Genes: LCOR_07387.1 (A0A068S219)
  prephenate + NADP(+) = 3-(4-hydroxyphenyl)pyruvate + CO2 + NADPH [RHEA:21640]
